3-deoxy-D-manno-octulosonate biosynthesis in Allorhodopirellula solitaria

Class: Carbohydrate biosynthesis. Proteins placed by automatic annotation (unreviewed entries).

Sub-pathway: 3-deoxy-D-manno-octulosonate from D-ribulose 5-phosphate
Step 2 of 3: 3-deoxy-8-phosphooctulonate synthase (EC 2.5.1.55). Genes: kdsA (CA85_18370, A0A5C5YCB8)
  D-arabinose 5-phosphate + phosphoenolpyruvate + H2O = 3-deoxy-alpha-D-manno-2-octulosonate-8-phosphate + phosphate [RHEA:14053]
